DTTP biosynthesis in Serpentinimonas raichei

Class: Pyrimidine metabolism. Proteins placed by automatic annotation (unreviewed entries).

Member: thymidylate synthase (EC 2.1.1.45). Genes: thyA (SRAA_0892, A0A060NGA6)
  dUMP + (6R)-5,10-methylene-5,6,7,8-tetrahydrofolate = 7,8-dihydrofolate + dTMP [RHEA:12104]
